Methionine and cysteine metabolism in Bacteroides finegoldii ERR1022319
Subsystem of AGORA2 Bacteroides finegoldii ERR1022319, a genome-scale metabolic model of Bacteroides finegoldii ERR1022319, version 2.01. It holds 15 reactions and 15 genes.

1. Adenosylhomocysteinase, EC 3.3.1.1
   S-Adenosyl-L-homocysteine + Water ⇌ Adenosine + L-homocysteine  (cytosol)
   Genes: ERR1022319.contigs.RAST.CDS.3360

2. O-Acetyl-L-homoserine acetate-lyase, EC 2.5.1.49
   O-Acetyl-L-homoserine + Reduced thioredoxin + thiosulfate(2-) ⇌ Acetate + proton + L-homocysteine + Sulfite + Oxidized thioredoxin  (cytosol)
   Genes: ERR1022319.contigs.RAST.CDS.2424 or ERR1022319.contigs.RAST.CDS.768

3. cysteine synthase (Thiosulfate), EC 2.5.1.47
   O-Acetyl-L-serine + Reduced thioredoxin + thiosulfate(2-) ⇌ Acetate + L-cysteine + proton + Sulfite + Oxidized thioredoxin  (cytosol)
   Genes: ERR1022319.contigs.RAST.CDS.1643 or ERR1022319.contigs.RAST.CDS.170

4. Cysteine Desulfhydrase, EC 4.4.1.1
   L-cysteine + Water → Hydrogen sulfide + Ammonium + Pyruvate  (cytosol)
   Genes: ERR1022319.contigs.RAST.CDS.3983

5. O-acetylhomoserine (thiol)-lyase, EC 2.5.1.49
   O-Acetyl-L-homoserine + Hydrogen sulfide → Acetate + proton + L-homocysteine  (cytosol)
   Genes: ERR1022319.contigs.RAST.CDS.2424 or ERR1022319.contigs.RAST.CDS.768

6. 5-MethyltetrahydrofolateL-homocysteine S-methyltransferase, EC 2.1.1.13
   5-Methyltetrahydrofolate + L-homocysteine ⇌ proton + L-methionine + 5,6,7,8-Tetrahydrofolate  (cytosol)
   Genes: ERR1022319.contigs.RAST.CDS.558 or ERR1022319.contigs.RAST.CDS.610

7. Methionine Adenosyltransferase, EC 2.5.1.6
   ATP + Water + L-methionine → S-Adenosyl-L-methionine + hydrogenphosphate + Diphosphate  (cytosol)
   Genes: ERR1022319.contigs.RAST.CDS.1485

8. L-methionine-S-oxide reductase, reversible, EC 1.8.4.13, 1.8.4.14
   L-Methionine Sulfoxide + Reduced thioredoxin ⇌ Water + L-methionine + Oxidized thioredoxin  (cytosol)
   Genes: ERR1022319.contigs.RAST.CDS.710

9. cysteine synthase, EC 2.5.1.47
   O-Acetyl-L-serine + Hydrogen sulfide → Acetate + L-cysteine + proton  (cytosol)
   Genes: ERR1022319.contigs.RAST.CDS.170 or ERR1022319.contigs.RAST.CDS.1643

10. O-succinylhomoserine lyase (H2S), irreversible, EC 4.2.99.9
   Hydrogen sulfide + O-Succinyl-L-homoserine → proton + L-homocysteine + Succinate  (cytosol)
   Genes: ERR1022319.contigs.RAST.CDS.2424 or ERR1022319.contigs.RAST.CDS.768

11. S-adenosylhomocysteine nucleosidase reversible, EC 3.2.2.9
   S-Adenosyl-L-homocysteine + Water ⇌ Adenine + S-Ribosyl-L-homocysteine  (cytosol)
   Genes: ERR1022319.contigs.RAST.CDS.2660 and ERR1022319.contigs.RAST.CDS.2660

12. cystathionine b-lyase, EC 4.4.1.8
   L-cystathionine + Water → L-homocysteine + Ammonium + Pyruvate  (cytosol)
   Genes: ERR1022319.contigs.RAST.CDS.3983

13. homoserine O-succinyltransferase, EC 2.3.1.46
   L-homoserine + Succinyl-CoA → Coenzyme A + O-Succinyl-L-homoserine  (cytosol)
   Genes: ERR1022319.contigs.RAST.CDS.2398

14. Serine acetyltransferase (EC 2.3.1.30)
   Acetyl-CoA + L-serine → O-Acetyl-L-serine + Coenzyme A  (cytosol)
   Genes: ERR1022319.contigs.RAST.CDS.3173 or ERR1022319.contigs.RAST.CDS.1303

15. L-Serine Ammonia-Lyase Ec:4.3.1.17
   L-serine → Ammonium + Pyruvate  (cytosol)
   Genes: ERR1022319.contigs.RAST.CDS.3606 and ERR1022319.contigs.RAST.CDS.3606